Alanine and aspartate metabolism in Faecalibacterium prausnitzii ERR2221188
Subsystem of AGORA2 Faecalibacterium prausnitzii ERR2221188, a genome-scale metabolic model of Faecalibacterium prausnitzii ERR2221188, version 2.01. It holds 7 reactions and 7 genes.

reaction | equation | compartment | EC | gene rule | PMID
Alanine Racemase | L-alanine <-> D-alanine | cytosol | 5.1.1.1 | ERR2221188.contigs.RAST.CDS.2816 | -
D-alanine--D-alanine ligase (EC 6.3.2.4) | 2 D-alanine + ATP -> ADP + D-Alanyl-D-alanine + H+ + phosphate | cytosol | 6.3.2.4 | - | -
Argininosuccinate Synthase | L-aspartate + ATP + L-citrulline -> AMP + N(omega)-(L-Arginino)succinate + H+ + Diphosphate | cytosol | 6.3.4.5 | ERR2221188.contigs.RAST.CDS.3044 | -
Argininosuccinate Lyase | N(omega)-(L-Arginino)succinate <-> L-arginine + Fumarate | cytosol | 4.3.2.1 | ERR2221188.contigs.RAST.CDS.3043 | -
Asparagine Synthase (Glutamine-Hydrolysing) | L-aspartate + ATP + L-glutamine + H2O -> AMP + L-asparagine + L-glutamate + H+ + Diphosphate | cytosol | 6.3.5.4 | ERR2221188.contigs.RAST.CDS.1191 | -
Aspartate Transaminase | 2-Oxoglutarate + L-aspartate <-> L-glutamate + Oxaloacetate | cytosol | 2.6.1.1 | ERR2221188.contigs.RAST.CDS.1574 or ERR2221188.contigs.RAST.CDS.869 | -
asparagine synthetase | L-aspartate + ATP + Ammonium -> AMP + L-asparagine + H+ + Diphosphate | cytosol | 6.3.1.1 | ERR2221188.contigs.RAST.CDS.832 | -

Genes: ERR2221188.contigs.RAST.CDS.2816, ERR2221188.contigs.RAST.CDS.3043, ERR2221188.contigs.RAST.CDS.3044, ERR2221188.contigs.RAST.CDS.1191, ERR2221188.contigs.RAST.CDS.832, ERR2221188.contigs.RAST.CDS.1574, ERR2221188.contigs.RAST.CDS.869